EMBL GEMs Helcococcus sueciensis DSM 17243: Methionine Metabolism
Organism: Helcococcus sueciensis DSM 17243
9 reactions and 3 genes.
The model file names no subsystems; reactions are grouped by the subsystem or pathway that their identifiers have in BiGG, VMH, KEGG or MetaCyc, so a group may be only a fragment of its pathway.

1. Cystathionine b-lyase (CYSTL), EC 4.4.1.8
   L-Cystathionine + H2O => L-Homocysteine + Ammonium + Pyruvate  (cytosol)

2. Adenosylhomocysteinase (AHCi), EC 3.3.1.1
   S-Adenosyl-L-homocysteine + H2O <=> Adenosine + L-Homocysteine  (cytosol)

3. S-adenosylhomocysteine nucleosidase (AHCYSNS), EC 3.2.2.9
   S-Adenosyl-L-homocysteine + H2O => Adenine + S-Ribosyl-L-homocysteine  (cytosol)
   Genes: WP_027347911.1

4. Cytosine 5 methyltransferase (CYTOM), EC 2.1.1.37
   S-Adenosyl-L-methionine + Cytosine <=> S-Adenosyl-L-homocysteine + H+ + 5-Methylcytosine  (cytosol)

5. Methionine adenosyltransferase (METAT), EC 2.5.1.6
   ATP + H2O + L-Methionine => S-Adenosyl-L-methionine + Phosphate + Diphosphate  (cytosol)
   Genes: WP_027348275.1

6. Methionine oxidation (spontaneous) (METOX1s)
   Hydrogen peroxide + L-Methionine => H2O + L-Methionine Sulfoxide  (cytosol)
   Genes: none (spontaneous)

7. L-methionine-S-oxide reductase (METSOXR1), EC 1.8.4.14
   L-Methionine Sulfoxide + Reduced thioredoxin => H2O + L-Methionine + Oxidized thioredoxin  (cytosol)
   Genes: WP_027348246.1

8. Methionine oxidation 2 (spontaneous) (METOX2s)
   Hydrogen peroxide + L-Methionine => H2O + L-methionine-R-sulfoxide  (cytosol)
   Genes: none (spontaneous)

9. L-methionine-R-sulfoxide reductase (METSOXR2), EC 1.8.4.14
   L-methionine-R-sulfoxide + Reduced thioredoxin => H2O + L-Methionine + Oxidized thioredoxin  (cytosol)
   Genes: WP_027348246.1

Genes: WP_027347911.1, WP_027348275.1, WP_027348246.1